Organism: Pterulicium gracile. Proteins placed by automatic annotation (unreviewed entries).

Sub-pathway: (S)-dihydroorotate from bicarbonate
Step 2 of 3: aspartate carbamoyltransferase (EC 2.1.3.2); carbamoyl-phosphate synthase (glutamine-hydrolyzing) (EC 6.3.5.5); carbamoyl-phosphate synthase (ammonia) (EC 6.3.4.16); glutaminase (EC 3.5.1.2). Genes: BDV98DRAFT_606494 (A0A5C3QCU6)
  carbamoyl phosphate + L-aspartate = N-carbamoyl-L-aspartate + phosphate + H(+) [RHEA:20013]
  hydrogencarbonate + L-glutamine + 2 ATP + H2O = carbamoyl phosphate + L-glutamate + 2 ADP + phosphate + 2 H(+) [RHEA:18633]
  hydrogencarbonate + NH4(+) + 2 ATP = carbamoyl phosphate + 2 ADP + phosphate + 2 H(+) [RHEA:18029]
  L-glutamine + H2O = L-glutamate + NH4(+) [RHEA:15889]

Sub-pathway: orotate from (S)-dihydroorotate (quinone route)
Step 1 of 1: dihydroorotate dehydrogenase (quinone) (EC 1.3.5.2). Genes: BDV98DRAFT_601530 (A0A5C3QWD2)
  (S)-dihydroorotate + a quinone = orotate + a quinol [RHEA:30187]

Not placed at a step:
Member: dihydroorotate oxidase (fumarate) (EC 1.3.98.1). Genes: BDV98DRAFT_572345 (A0A5C3QCS6)
  (S)-dihydroorotate + fumarate = orotate + succinate [RHEA:30059]
Other members. Genes: BDV98DRAFT_560726 (A0A5C3QUZ8), BDV98DRAFT_561990 (A0A5C3QVP9), BDV98DRAFT_500640 (A0A5C3QWH3)

Pathway: UMP biosynthesis via de novo pathway (pyrimidine metabolism) in Pterulicium gracile.
